Streptomyces rutgersensis NBH77
===============================

Carbohydrate-active enzymes of this genome, by CAZy family (locus or protein name [GenBank protein]).
Taxonomy ID: 53451
Lineage: cellular organisms; Bacteria; Bacillati; Actinomycetota; Actinomycetes; Kitasatosporales; Streptomycetaceae; Streptomyces; Streptomyces diastaticus group
Glycoside Hydrolases (GH) in 73 proteins; GlycosylTransferases (GT) in 54 proteins; Carbohydrate Esterases (CE) in 9 proteins; Auxiliary Activitys (AA) in 2 proteins; Carbohydrate-Binding Modules (CBM) in 25 proteins

GH1 (4): F0345_09055 [QNE81233.1]; F0345_00940 [QNE79838.1]; F0345_18440 [QNE82846.1]; F0345_02395 [QNE80091.1]
GH2+CBM42 (1): F0345_19675 [QNE83057.1]
GH3 (3): F0345_24880 [QNE83941.1]; F0345_08820 [QNE81195.1]; F0345_20245 [QNE83155.1]
GH4 (2): F0345_08540 [QNE81156.1]; F0345_07940 [QNE81058.1]
GH5 (1): F0345_24875 [QNE83940.1]
GH6 (2): F0345_19400 [QNE83010.1]; F0345_21035 [QNE83290.1]
GH6+CBM3 (1): F0345_17120 [QNE84852.1]
GH13 (5): F0345_06835 [QNE80870.1]; F0345_21150 [QNE83310.1]; F0345_21145 (TreS) [QNE83309.1]; F0345_24020 (TreY) [QNE83798.1]; F0345_24005 (TreZ) [QNE83795.1]
GH13+CBM20 (1): F0345_06825 [QNE80869.1]
GH15 (2): F0345_04925 [QNE80542.1]; F0345_23220 [QNE84963.1]
GH16 (1): F0345_25980 [QNE84131.1]
GH18 (3): F0345_03200 [QNE80233.1]; F0345_22135 [QNE83481.1]; F0345_09380 [QNE81289.1]
GH19 (2): F0345_23550 [QNE83716.1]; F0345_27150 [QNE84333.1]
GH20 (2): F0345_19030 [QNE82947.1]; F0345_09910 [QNE81382.1]
GH25 (3): F0345_21220 [QNE83320.1]; F0345_26165 [QNE84162.1]; F0345_20530 [QNE83206.1]
GH33 (1): F0345_01805 [QNE79990.1]
GH35 (1): F0345_27970 [QNE84469.1]
GH39 (1): F0345_04715 [QNE80504.1]
GH46 (1): F0345_05825 [QNE84652.1]
GH55 (1): F0345_23390 [QNE83693.1]
GH63 (1): F0345_07765 [QNE81025.1]
GH64 (1): F0345_25595 [QNE84065.1]
GH65 (2): F0345_27400 [QNE84373.1]; F0345_10545 [QNE81498.1]
GH65+CBM32 (1): F0345_19540 [QNE83033.1]
GH77 (1): F0345_08505 (MalQ) [QNE81150.1]
GH81 (1): F0345_23750 (fragment) [QNE83752.1]
GH84 (1): F0345_17840 [QNE82746.1]
GH84+CBM32 (1): F0345_08515 [QNE81152.1]
GH109 (1): F0345_00370 [QNE79748.1]
GH114 (1): F0345_23555 [QNE83717.1]
GH171 (1): F0345_04585 [QNE80483.1]
GH176 (1): F0345_07770 [QNE81026.1]
GH178 (1): F0345_07230 [QNE80936.1]
GH183 (1): F0345_09895 [QNE81379.1]
GH184 (3): F0345_19740 [QNE83068.1]; F0345_29085 [QNE85132.1]; F0345_12555 [QNE81851.1]
GHnc (6): F0345_09255 [QNE81269.1]; F0345_05700 [QNE80676.1]; F0345_23315 [QNE83680.1]; F0345_05070 [QNE80565.1]; F0345_19960 [QNE83107.1]; F0345_08755 [QNE84716.1]
GHnc+CBM50 (3): F0345_18180 [QNE82801.1]; F0345_18185 [QNE82802.1]; F0345_02290 [QNE80070.1]
GT1 (3): F0345_01340 [QNE79907.1]; F0345_27450 [QNE84383.1]; F0345_07960 [QNE81062.1]
GT2 (13): F0345_09855 [QNE81372.1]; F0345_26125 [QNE84155.1]; F0345_26080 [QNE84149.1]; F0345_18840 [QNE82915.1]; F0345_04685 [QNE80501.1]; F0345_18580 [QNE82870.1]; F0345_03175 [QNE80228.1]; F0345_18855 [QNE82918.1]; F0345_21025 [QNE83288.1]; F0345_13390 [QNE81990.1]; F0345_19410 [QNE83012.1]; F0345_26085 [QNE84150.1]; F0345_14650 [QNE82210.1]
GT4 (10): F0345_15825 (MshA) [QNE82395.1]; F0345_06360 [QNE80792.1]; F0345_26105 [QNE84152.1]; F0345_04825 [QNE80525.1]; F0345_19945 [QNE83105.1]; F0345_18850 [QNE82917.1]; F0345_07240 [QNE80938.1]; F0345_03640 [QNE80317.1]; F0345_04935 (fragment) [QNE84634.1]; F0345_25600 [QNE84066.1]
GT9 (2): F0345_26115 [QNE84154.1]; F0345_26090 [QNE85017.1]
GT20 (1): F0345_16405 [QNE82496.1]
GT28 (2): F0345_06120 (MurG) [QNE80750.1]; F0345_26985 [QNE84303.1]
GT35 (1): F0345_21160 (GlgP) [QNE84930.1]
GT39 (2): F0345_17710 (fragment) [QNE82722.1]; F0345_17825 [QNE82743.1]
GT51 (4): F0345_19305 [QNE82993.1]; F0345_12850 [QNE81896.1]; F0345_09205 [QNE81260.1]; F0345_14250 [QNE82138.1]
GT81 (1): F0345_16410 [QNE82497.1]
GT87 (3): F0345_16525 (fragment) [QNE84841.1]; F0345_07275 [QNE84684.1]; F0345_08105 [QNE81085.1]
GT119 (4): F0345_06125 (FtsW) [QNE80751.1]; F0345_08220 (RodA) [QNE81104.1]; F0345_13980 [QNE82090.1]; F0345_20595 [QNE83217.1]
GTnc (7): F0345_18640 [QNE82880.1]; F0345_00480 [QNE84571.1]; F0345_04690 [QNE84631.1]; F0345_26110 [QNE84153.1]; F0345_25780 [QNE84098.1]; F0345_04800 [QNE80520.1]; F0345_18845 [QNE82916.1]
CE1 (1): F0345_08520 [QNE84705.1]
CE4 (3): F0345_02225 [QNE80060.1]; F0345_26970 [QNE84300.1]; F0345_20525 [QNE84915.1]
CE4+GT2 (1): F0345_18950 [QNE82933.1]
CE7 (1): F0345_01810 [QNE79991.1]
CE9 (1): F0345_16320 (NagA) [QNE82479.1]
CE14 (2): F0345_19655 (MshB) [QNE83054.1]; F0345_09515 (McA) [QNE81314.1]
AA10 (2): F0345_27145 [QNE84332.1]; F0345_19430 [QNE83015.1]
CBM2+GH18 (2): F0345_20785 [QNE84921.1]; F0345_20790 [QNE83249.1]
CBM5+GH19 (1): F0345_27040 [QNE84313.1]
CBM6 (1): F0345_25380 [QNE84029.1]
CBM12 (2): F0345_09425 [QNE81297.1]; F0345_09430 [QNE81298.1]
CBM13 (1): F0345_09180 [QNE81255.1]
CBM13+GH136 (1): F0345_27975 [QNE84470.1]
CBM32 (1): F0345_00930 [QNE79836.1]
CBM35 (1): F0345_16295 [QNE82474.1]
CBM48+GH13 (4): F0345_06820 (PulA) [QNE80868.1]; F0345_21135 (GlgB) [QNE83307.1]; F0345_24025 (GlgX) [QNE83799.1]; F0345_21190 (GlgX) [QNE83316.1]
CBM50 (2): F0345_29170 [QNE85147.1]; F0345_25195 [QNE83999.1]
CBMnc (1): F0345_07925 [QNE81055.1]